Cell cycle organisation > cell cycle control > cyclin-dependent regulation > cyclin activities > cyclin (CYCL)
Aquilegia oxysepala, MapMan bin assignment (PLAZA 5.0)

Identifier: 13.1.1.1.8
Parent bin: Cell cycle organisation > cell cycle control > cyclin-dependent regulation > cyclin activities

Genes assigned to this bin (2):
- Aqoxy3G00886
- Aqoxy1G02180
